Organism: Thermococcus celer Vu 13 = JCM 8558. Proteins placed by automatic annotation (unreviewed entries).

Other members. Genes: A3L02_07570 (A0A218P3B4)

Pathway: coenzyme F420 biosynthesis (cofactor biosynthesis) in Thermococcus celer Vu 13 = JCM 8558.
